Glutathione metabolism - Bidens hawaiensis
KEGG pathway bhw00480
Organism: Bidens hawaiensis (Eukaryotes > Plants > Eudicots > Daisy family)
The steps and any description are KEGG's general ones. This genome's genes are matched to them by orthology.
Only part of this genome's gene assignments is listed here.
Class: Metabolism > Metabolism of other amino acids

[Reactions]
  5-Oxoproline => L-Glutamate. ATP + 5-Oxoproline + 2 H2O <=> ADP + Orthophosphate + L-Glutamate (R00251, EC 3.5.2.9). Catalysed by 5-oxoprolinase (ATP-hydrolysing): 143547941.
  Glutathione => Glutathione disulfide. Hydrogen peroxide + 2 Glutathione <=> Glutathione disulfide + 2 H2O (R00274, EC 1.11.1.9). Catalysed by glutathione peroxidase: 143555483, 143566454, 143577837, 143602752, 143607721, 143616548.
  NADP+ => NADPH. Isocitrate + NADP+ <=> 2-Oxoglutarate + CO2 + NADPH + H+ (R00267, EC 1.1.1.42). Catalysed by isocitrate dehydrogenase: 143575588, 143579039, 143586523, 143622339.
  NADP+ => NADPH. 6-Phospho-D-gluconate + NADP+ <=> D-Ribulose 5-phosphate + CO2 + NADPH + H+ (R01528, EC 1.1.1.44). Catalysed by 6-phosphogluconate dehydrogenase: 143549646.
  NADP+ => NADPH. beta-D-Glucose 6-phosphate + NADP+ <=> D-Glucono-1,5-lactone 6-phosphate + NADPH + H+ (R02736, EC 1.1.1.363, 1.1.1.49). Catalysed by glucose-6-phosphate 1-dehydrogenase: 143534562.
  Ascorbate => Dehydroascorbate. Ascorbate + Hydrogen peroxide <=> Dehydroascorbate + 2 H2O (R00644, EC 1.11.1.11). Catalysed by L-ascorbate peroxidase: 143624328, 143626949.
